Lipid metabolism > phytosterol biosynthesis > plant sterol pathway > sterol C-24 methyltransferase
Triticum dicoccoides, MapMan bin assignment (PLAZA 5.0)

Identifier: 5.5.1.1
Parent bin: Lipid metabolism > phytosterol biosynthesis > plant sterol pathway

Genes assigned to this bin (5):
LOC119274583, LOC119304033, LOC119338335, TRIDC4BG057230, TRIDC5AG072740
